Osmoregulated periplasmic glucan (OPG) biosynthesis in Escherichia coli APEC O1

Class: Glycan metabolism. Proteins placed by automatic annotation (unreviewed entries).

Other members. Genes: modH (APECO1_134, A0A0H2YXY1)
